Organism: Oryza glaberrima

Inferred computationally, by protein orthology, from the curated rice pathway; names of forms and residue numbers follow that pathway's proteins.

Steps (the source gives no order; links and order are inferred where one step's product is used by another):

Reaction 1: Localization of GRF10
LOC127761880 [cytosol] → LOC127761880 [nucleoplasm]
Next: step 2

Reaction 2: GRF10:GIF1 complex formation
LOC127768874 + LOC127761880 → GRF10:GIF1 complex
Compartment: nucleoplasm
Where:
  GRF10:GIF1 complex = complex of LOC127768874, LOC127761880

Reaction 3: Localization of GRF6
ORGLA03G0298100 [cytosol] → ORGLA03G0298100 [nucleoplasm]
Next: step 4

Reaction 4: GRF6:GIF1 complex formation
LOC127768874 + ORGLA03G0298100 → GRF6:GIF1 complex
Compartment: nucleoplasm
Where:
  GRF6:GIF1 complex = complex of LOC127768874, ORGLA03G0298100

Reaction 5: Localization of IDS1
ORGLA03G0357200 [cytosol] → ORGLA03G0357200 [nucleoplasm]
Next: step 6

Reaction 6: IDS1:ASP1 complex formation
ORGLA08G0032000 + ORGLA03G0357200 → IDS1:ASP1 complex
Compartment: nucleoplasm
Where:
  IDS1:ASP1 complex = complex of ORGLA08G0032000, ORGLA03G0357200

Reaction 7: Localization of SNB
LOC127779684 [cytosol] → LOC127779684 [nucleoplasm]
Next: step 8

Reaction 8: SNB:ASP1 complex formation
ORGLA08G0032000 + LOC127779684 → SNB:ASP1 complex
Compartment: nucleoplasm
Where:
  SNB:ASP1 complex = complex of LOC127779684, ORGLA08G0032000

Reaction 9: Localization of GAMYB
ORGLA01G0285100 [cytosol] → ORGLA01G0285100 [nucleoplasm]

Reaction 10: Localization of SPL17
LOC127785461 [cytosol] → LOC127785461 [nucleoplasm]

Reaction 11: Localization of SPL14
LOC127781834 [cytosol] → LOC127781834 [nucleoplasm]

Reaction 12: Conversion of inactive cytokinin to active cytokinin
H2O + 9-ribosyl-trans-zeatin 5'-phosphate [cytosol] → trans-zeatin [cytosol] + D-ribose 5-phosphate [cytosol]
Catalyst: ORGLA01G0167900 [cytosol], hydrolase activity, hydrolyzing N-glycosyl compounds (EC 3.2.2)
Where:
  D-ribose 5-phosphate = D-ribofuranose 5-phosphate(2-)

Reaction 13: Localization of AFB2
Homologues of AFB2 [cytosol] → Homologues of AFB2 [nucleoplasm]
Where:
  Homologues of AFB2 = any of LOC127770440

Reaction 14: Localization of TIR1
ORGLA05G0032700 [cytosol] → ORGLA05G0032700 [nucleoplasm]

Genes (12): LOC127761880, LOC127768874, LOC127770440, LOC127779684, LOC127781834, LOC127785461, ORGLA01G0167900, ORGLA01G0285100, ORGLA03G0298100, ORGLA03G0357200, ORGLA05G0032700, ORGLA08G0032000

These steps make up the pathway: Reproductive meristem phase change
Plant Reactome R-OGL-9608575; GO: vegetative to reproductive phase transition of meristem (GO:0010228)

Part of: Reproductive structure development